[NiFe] hydrogenase maturation in Heliorestis convoluta

Class: Protein modification. Proteins placed by automatic annotation (unreviewed entries).

Member. Genes: hypF (FTV88_2366, A0A5Q2MZP6)
  C-terminal L-cysteinyl-[HypE protein] + carbamoyl phosphate + ATP + H2O = C-terminal S-carboxamide-L-cysteinyl-[HypE protein] + AMP + phosphate + diphosphate + H(+) [RHEA:55636]
